Organism: Mus musculus (translated from human by orthology)
Evidence: text mining, prediction, high-throughput screens or automatic expansion of pathway diagrams; not curated as such by hand

Text-mined or predicted regulation:
- E2f4 (Transcription factor E2F4) regulates transcription of [this gene product] [ARACNe-GTEx, HTRIdb, PAZAR, DoRothEA confidence D; PMID 17531812, 21247883]
- Transcription factors without a cited paper, each regulates transcription of [this gene product]: Ebf1 [ENCODE-distal]; Elk1 [ReMap, DoRothEA confidence D]; Esr1, Ets1, Tfap2c [PAZAR, DoRothEA confidence D]

Target: 1110065P20Rik
Identifier: V9GXF1